# Vesicle trafficking > multi-pathway trafficking regulation > clathrin coated vesicle (CCV) machinery

Organism: Solanum lycopersicum
Source: MapMan bin assignment (MapMan store resource 539)

Vesicle trafficking > multi-pathway trafficking regulation > clathrin coated vesicle (CCV) machinery > clathrin triskelion structure (6):
- LOC101259922 (clathrin heavy chain 1)
- LOC101250146 (clathrin light chain 2)
- LOC101250125 (clathrin heavy chain 1)
- Solyc03g006510
- LOC101259158 (clathrin heavy chain 1)
- LOC101263919 (clathrin light chain 1)

Vesicle trafficking > multi-pathway trafficking regulation > clathrin coated vesicle (CCV) machinery > AP-1 trans-Golgi network cargo adaptor complex (6):
LOC101260000, LOC101256586, LOC101264626, LOC101262006, Solyc06g071650, LOC101252011

Vesicle trafficking > multi-pathway trafficking regulation > clathrin coated vesicle (CCV) machinery > AP-2 cargo adaptor complex (6):
- LOC101245025 (AP-2 complex subunit alpha-1-like)
- LOC101252011 (beta-adaptin-like protein C)
- CAC (AP-2 complex subunit mu)
- LOC101246147 (AP-2 complex subunit alpha-1-like)
- LOC101261916 (AP-2 complex subunit sigma)
- LOC101267903 (AP-2 complex subunit mu)

Vesicle trafficking > multi-pathway trafficking regulation > clathrin coated vesicle (CCV) machinery > AP-3 cargo adaptor complex (5):
LOC101256128, LOC101259755, LOC101260097, LOC101266464, Solyc03g119270

Vesicle trafficking > multi-pathway trafficking regulation > clathrin coated vesicle (CCV) machinery > AP-4 vacuole cargo adaptor complex (4):
- LOC101055510 (Hop-interacting protein THI006)
- LOC101246170 (AP-4 complex subunit epsilon)
- LOC101252774 (AP-4 complex subunit mu)
- LOC101264931 (AP-4 complex subunit sigma)

Vesicle trafficking > multi-pathway trafficking regulation > clathrin coated vesicle (CCV) machinery > AP-5 cargo adaptor complex (3):
LOC101265277, LOC101264269, LOC101253629

Vesicle trafficking > multi-pathway trafficking regulation > clathrin coated vesicle (CCV) machinery > TPLATE cargo co-adaptor complex (13):
LOC101264178, LOC101256109, LOC101246184, LOC101268157, Solyc06g011450, LOC101253335, LOC101253573, Solyc02g082540, Solyc04g082560, LOC101263822, LOC101247418, Solyc07g008060, Solyc02g090570

Vesicle trafficking > multi-pathway trafficking regulation > clathrin coated vesicle (CCV) machinery > CCV accessory factor activities (19):
LOC101055517, LOC101244868, LOC101246463, LOC101249587, LOC101252682, LOC101252748, LOC101253169, LOC101258359, LOC101262807, LOC101265347, LOC101265552, LOC101268015, LOC101268120, LOC104645786, Solyc02g043810, Solyc06g082840, Solyc09g098490, Solyc11g044860, Solyc11g070110

Vesicle trafficking > multi-pathway trafficking regulation > clathrin coated vesicle (CCV) machinery > CCV plasma membrane detachment (2):
LOC101256548 Solyc01g103130

Identifier: 22.5.1
Parent bin: Vesicle trafficking > multi-pathway trafficking regulation
Child terms with annotated genes: Vesicle trafficking > multi-pathway trafficking regulation > clathrin coated vesicle (CCV) machinery > clathrin triskelion structure (6); Vesicle trafficking > multi-pathway trafficking regulation > clathrin coated vesicle (CCV) machinery > AP-1 trans-Golgi network cargo adaptor complex (6); Vesicle trafficking > multi-pathway trafficking regulation > clathrin coated vesicle (CCV) machinery > AP-2 cargo adaptor complex (6); Vesicle trafficking > multi-pathway trafficking regulation > clathrin coated vesicle (CCV) machinery > AP-3 cargo adaptor complex (5); Vesicle trafficking > multi-pathway trafficking regulation > clathrin coated vesicle (CCV) machinery > AP-4 vacuole cargo adaptor complex (4); Vesicle trafficking > multi-pathway trafficking regulation > clathrin coated vesicle (CCV) machinery > AP-5 cargo adaptor complex (3); Vesicle trafficking > multi-pathway trafficking regulation > clathrin coated vesicle (CCV) machinery > TPLATE cargo co-adaptor complex (13); Vesicle trafficking > multi-pathway trafficking regulation > clathrin coated vesicle (CCV) machinery > CCV accessory factor activities (19); Vesicle trafficking > multi-pathway trafficking regulation > clathrin coated vesicle (CCV) machinery > CCV plasma membrane detachment (2)
